Phosphatidylethanolamine biosynthesis in Candidatus Riesia pediculicola USDA

Class: Phospholipid metabolism. Proteins placed by automatic annotation (unreviewed entries).

Other members. Genes: psd (RIEPE_0249, D4G847)
